Organism: Panicum virgatum
Source: PlantRegMap
Method: promoter motif matches that lie in conserved elements or pass the FunTFBS conservation filter

Targets with a functional binding site (FunTFBS) (13):
Pavir.6KG143800, Pavir.3KG499600, Pavir.3KG484500, Pavir.5KG773300, Pavir.4NG082600, Pavir.2NG181200, Pavir.2KG520800, Pavir.9KG062800, Pavir.8NG076400, Pavir.2NG095700, Pavir.3KG484600, Pavir.2NG269400, Pavir.2KG399900

Targets with a motif in a conserved element (82):
Pavir.7NG385600, Pavir.2KG500400, Pavir.7NG251800, Pavir.9KG503300, Pavir.9KG642500, Pavir.2KG316100, Pavir.3KG022600, Pavir.1KG126000, Pavir.6KG034700, Pavir.1KG015700, Pavir.5KG322000, Pavir.9KG511400, Pavir.9KG511300, Pavir.3KG045100, Pavir.1KG125200, Pavir.1NG505600, Pavir.6NG201900, Pavir.9KG139700, Pavir.3KG184800, Pavir.2NG475800, Pavir.J458800, Pavir.J170700, Pavir.J787600, Pavir.7KG424000, Pavir.8KG020900,
Pavir.9KG105900, Pavir.4NG075000, Pavir.9KG345700, Pavir.3KG243600, Pavir.2NG358400, Pavir.2KG223100, Pavir.J461600, Pavir.7NG083900, Pavir.4KG129500, Pavir.8KG006500, Pavir.2NG201500, Pavir.9KG102000, Pavir.9NG847300, Pavir.8KG389900, Pavir.5NG420400, Pavir.1NG452600, Pavir.1NG108000, Pavir.2NG199000, Pavir.2KG426600, Pavir.1NG067600, Pavir.1KG015300, Pavir.7KG021600, Pavir.1NG051100, Pavir.6NG001000, Pavir.5KG698900,
Pavir.2KG257600, Pavir.2NG444700, Pavir.5NG585500, Pavir.8NG350300, Pavir.2NG257400, Pavir.9KG106100, Pavir.3KG054100, Pavir.7NG101300, Pavir.J337700, Pavir.4KG343000, Pavir.1NG162000, Pavir.1KG015400, Pavir.5KG605200, Pavir.8KG395000, Pavir.8KG179200, Pavir.5KG313600, Pavir.7KG037400, Pavir.3KG230700, Pavir.7NG101400, Pavir.2NG249200, Pavir.2NG201600, Pavir.7KG302900, Pavir.9NG429300, Pavir.7NG256600, Pavir.9KG631300,
Pavir.7NG095500, Pavir.2KG210600, Pavir.2NG480100, Pavir.6KG247400, Pavir.8NG355400, Pavir.2KG024600, Pavir.2NG633900

Regulon: Pavir.2NG391000 targets
